MapMan bin: Lipid metabolism > fatty acid biosynthesis > plastidial fatty acid synthase (ptFAS) system > ketoacyl-ACP synthase (ptKAS) activities > ketoacyl-ACP synthase II
Species: Brassica oleracea
Database: MapMan bin assignment (PLAZA 5.0)
Identifier: 5.1.4.2.2
Parent bin: Lipid metabolism > fatty acid biosynthesis > plastidial fatty acid synthase (ptFAS) system > ketoacyl-ACP synthase (ptKAS) activities

Genes assigned to this bin (3):
- BolC2t09255H
- BolC6t39934H
- BolC6t38418H
